# Protein biosynthesis > mRNA quality control > Exon Junction complex (EJC) > core components > component Magoh

Organism: Erigeron canadensis
Source: MapMan bin assignment (PLAZA 5.0)

Genes assigned to this bin (1):
- ECA232G0872

Identifier: 17.3.1.1.2
Parent bin: Protein biosynthesis > mRNA quality control > Exon Junction complex (EJC) > core components
